Carbohydrates and related molecules in Bifidobacterium psychraerophilum LMG 21775
Subsystem of EMBL GEMs Bifidobacterium psychraerophilum LMG 21775, a genome-scale metabolic model of Bifidobacterium psychraerophilum LMG 21775. It holds 8 reactions and 6 genes.
The model file names no subsystems; reactions are grouped by the subsystem or pathway that their identifiers have in BiGG, VMH, KEGG or MetaCyc, so a group may be only a fragment of its pathway.

1. Aldehyde dehydrogenase  aminoacetaldehyde  NAD
   H2O + NAD+ + Aminoacetaldehyde -> Glycine + H+ + NADH  (cytosol)

2. Arabinose reductase, EC 1.1.1.2, 1.1.1.21
   L-Arabinose + H+ + NADPH <-> NADP+ + L Arabinitol  (cytosol)
   Genes: WP_081884381.1

3. FORAMD, EC 3.5.1.49
   H2O + Formamide -> Formate + Ammonium  (cytosol)
   Genes: WP_033496873.1

4. Glyoxalate carboligase, EC 4.1.1.47
   2 Glyoxylate + H+ -> CO2 + 2 Hydroxy 3 oxopropanoate  (cytosol)
   Genes: WP_033495955.1

5. 2 hydroxy 3 oxopropionate reductase  NAD, EC 1.1.1, 1.1.1.60
   (R)-Glycerate + NAD+ <-> H+ + NADH + 2 Hydroxy 3 oxopropanoate  (cytosol)

6. Alpha N arabinofuranosidase
   3 H2O + Alpha L Arabinan -> 3 L-Arabinose  (extracellular space)
   Genes: WP_033495607.1 or WP_081884050.1

7. Methyl cis aconitase
   2-Methylcitrate <-> Methylisocitrate  (cytosol)

8. Maltodextrin glucosidase  dextrin
   2 H2O + Dextrin -> 2 D-Glucose  (cytosol)
   Genes: WP_033496911.1